Organism: Janibacter melonis. Proteins placed by automatic annotation (unreviewed entries).

Member: glucose-1-phosphate adenylyltransferase (EC 2.7.7.27). Genes: glgC (AWH69_12115, A0A176QBS2)
  alpha-D-glucose 1-phosphate + ATP + H(+) = ADP-alpha-D-glucose + diphosphate [RHEA:12120]
Member: maltokinase (EC 2.7.1.175). Genes: AWH69_14865 (A0A176Q933)
  D-maltose + ATP = alpha-maltose 1-phosphate + ADP + H(+) [RHEA:31915]

Pathway: glycogen biosynthesis (glycan biosynthesis) in Janibacter melonis.
